Organism: Aquilegia oxysepala
Source: MapMan bin assignment (PLAZA 5.0)

Genes assigned to this bin (4):
Aqoxy1G00404, Aqoxy1G02943, Aqoxy3G03960, Aqoxy7G01581

MapMan bin: Solute transport > carrier-mediated transport > MFS superfamily > SP family > hexose transporter (SGB/GlcT)
Identifier: 24.2.2.1.1
Parent bin: Solute transport > carrier-mediated transport > MFS superfamily > SP family
